Organism: Aspergillus carbonarius ITEM 5010. Proteins placed by automatic annotation (unreviewed entries).

Sub-pathway: (S)-allantoin from urate
Step 1 of 3: factor independent urate hydroxylase (EC 1.7.3.3). Genes: ASPCADRAFT_203527 (A0A1R3RZ79)
  urate + O2 + H2O = 5-hydroxyisourate + H2O2 [RHEA:21368]

Pathway: urate degradation (purine metabolism) in Aspergillus carbonarius ITEM 5010.
